Vesicle trafficking > anterograde trafficking > vesicle tethering > TRAPP-I tethering complex > component TRAPPC1/BET5
Lotus japonicus, MapMan bin assignment (MapMan store resource 543)

Identifier: 22.1.3.1.1
Parent bin: Vesicle trafficking > anterograde trafficking > vesicle tethering > TRAPP-I tethering complex

Genes assigned to this bin (1):
- lotjagi1g1v0652600
